Organism: Zoysia japonica

Inferred computationally, by protein orthology, from the curated rice pathway; names of forms and residue numbers follow that pathway's proteins.

Steps in order:

(1) Conversion of HPP to HGTA
Inputs: HPP + O2
Outputs: CO2 + HGTA
Compartment: cytosol
Enzyme or catalyst: Homologues of 4-hydroxylphenyl pyruvate dehydrogenase/glyoxalase family protein, 4-hydroxyphenylpyruvate dioxygenase activity (EC 1.13.11.27)
Where:
  HPP = 3-(4-hydroxyphenyl)pyruvate
  HGTA = homogentisate
  Homologues of 4-hydroxylphenyl pyruvate dehydrogenase/glyoxalase family protein = any of Zjn_sc00037.1.g03750.1.am.mkhc, Zjn_sc00045.1.g03350.1.sm.mkhc
Follows, from another pathway: Tyrosine aminotransferase
Next: step 2
Leads on, in another pathway, to: Homogentisate 1,2-dioxygenase

(2) Conversion of HGTA to MPBQ
Inputs: HGTA [chloroplast stroma] + phytyl-PP [chloroplast stroma]
Outputs: 2-methyl-6-phytyl-1,4-benzoquinone [chloroplast stroma] + CO2 [chloroplast] + PPi [chloroplast]
Enzyme or catalyst: Homologues of HPT1 [chloroplast inner membrane], homogentisate phytyltransferase activity (EC 2.5.1.115)
Where:
  phytyl-PP = (E)-3,7,11,15-tetramethylhexadec-2-en-1-yl diphosphate
  2-methyl-6-phytyl-1,4-benzoquinone = (R,R)-2-methyl-6-phytylhydroquinone
  Homologues of HPT1 = any of Zjn_sc00069.1.g00410.1.sm.mk, Zjn_sc00008.1.g03530.1.am.mkhc
Next: step 3, step 6

(3) Conversion of MPBQ to DMPBQ
Inputs: 2-methyl-6-phytyl-1,4-benzoquinone + AdoMet
Outputs: 2,3-dimethyl-6-phytyl-1,4-benzoquinone + AdoHcy
Compartment: chloroplast stroma
Enzyme or catalyst: Homologues of MPBQ methyltransferase [chloroplast inner membrane], methyltransferase activity (EC 2.1.1)
Where:
  AdoMet = S-adenosyl-L-methionine zwitterion
  2,3-dimethyl-6-phytyl-1,4-benzoquinone = (R,R)-2,3-dimethyl-6-phytylhydroquinone
  AdoHcy = S-adenosyl-L-homocysteine zwitterion
  Homologues of MPBQ methyltransferase = any of Zjn_sc00105.1.g01080.1.am.mkhc, Zjn_sc00088.1.g01270.1.sm.mkhc
Next: step 4

(4) Conversion of DMPBQ to gamma-tocopherol
Inputs: 2,3-dimethyl-6-phytyl-1,4-benzoquinone
Outputs: gamma-tocopherol
Compartment: chloroplast stroma
Next: step 5

(5) Conversion of gamma-tocopherol to alpha-tocopherol
Inputs: AdoMet + gamma-tocopherol
Outputs: AdoHcy + alpha-tocopherol
Compartment: chloroplast stroma
Where:
  alpha-tocopherol = (R,R,R)-alpha-tocopherol

(6) Conversion of MPBQ to delta-tocopherol
Inputs: 2-methyl-6-phytyl-1,4-benzoquinone
Outputs: delta-tocopherol
Compartment: chloroplast stroma
Enzyme or catalyst: Zjn_sc00138.1.g00850.1.am.mkhc, tocopherol cyclase activity (EC 5.5.1.24)
Next: step 7

(7) Conversion of delta-tocopherol to beta-tocopherol
Inputs: delta-tocopherol + AdoMet
Outputs: beta-tocopherol + AdoHcy
Compartment: chloroplast stroma
Enzyme or catalyst: Zjn_sc00022.1.g04170.1.sm.mkhc, tocopherol C-methyltransferase activity (EC 2.1.1.95)

Genes (8): Zjn_sc00008.1.g03530.1.am.mkhc, Zjn_sc00022.1.g04170.1.sm.mkhc, Zjn_sc00037.1.g03750.1.am.mkhc, Zjn_sc00045.1.g03350.1.sm.mkhc, Zjn_sc00069.1.g00410.1.sm.mk, Zjn_sc00088.1.g01270.1.sm.mkhc, Zjn_sc00105.1.g01080.1.am.mkhc, Zjn_sc00138.1.g00850.1.am.mkhc

These steps make up the pathway: Vitamin E biosynthesis
Plant Reactome R-ZJA-1119287; GO: vitamin E biosynthetic process (GO:0010189)

Part of: Cofactor biosyntheses